Dimethylallyl diphosphate biosynthesis in Acetivibrio ethanolgignens

Class: Isoprenoid biosynthesis. Proteins placed by automatic annotation (unreviewed entries).

Sub-pathway: dimethylallyl diphosphate from (2E)-4-hydroxy-3-methylbutenyl diphosphate
Step 1 of 1: 4-hydroxy-3-methylbut-2-enyl diphosphate reductase (EC 1.17.7.4). Genes: ispH (ASU35_06670, A0A0V8QHN2)
  isopentenyl diphosphate + 2 oxidized [2Fe-2S]-[ferredoxin] + H2O = (2E)-4-hydroxy-3-methylbut-2-enyl diphosphate + 2 reduced [2Fe-2S]-[ferredoxin] + 2 H(+) [RHEA:24488]
  dimethylallyl diphosphate + 2 oxidized [2Fe-2S]-[ferredoxin] + H2O = (2E)-4-hydroxy-3-methylbut-2-enyl diphosphate + 2 reduced [2Fe-2S]-[ferredoxin] + 2 H(+) [RHEA:24825]
